Organism: Caryophanon tenue. Proteins placed by automatic annotation (unreviewed entries).

Sub-pathway: UDP from UMP (UMPK route)
Step 1 of 1: UMP kinase (EC 2.7.4.22). Genes: pyrH (A6M13_10400, A0A1C0YKM6)
  UMP + ATP = UDP + ADP [RHEA:24400]

Sub-pathway: CTP from UDP
Step 2 of 2: CTP synthase (glutamine hydrolyzing) (EC 6.3.4.2). Genes: pyrG (A6M13_04740, A0A1C0Y875)
  UTP + L-glutamine + ATP + H2O = CTP + L-glutamate + ADP + phosphate + 2 H(+) [RHEA:26426]
  UTP + NH4(+) + ATP = CTP + ADP + phosphate + 2 H(+) [RHEA:16597]
  L-glutamine + H2O = L-glutamate + NH4(+) [RHEA:15889]

Pathway: CTP biosynthesis via de novo pathway (pyrimidine metabolism) in Caryophanon tenue.
